(R)-pantothenate biosynthesis in Phytophthora nicotianae P1569

Class: Cofactor biosynthesis. Proteins placed by automatic annotation (unreviewed entries).

Sub-pathway: (R)-pantoate from 3-methyl-2-oxobutanoate
Step 1 of 2: 3-methyl-2-oxobutanoate hydroxymethyltransferase (EC 2.1.2.11). Genes: F443_02651 (V9FSN1), F443_02653 (V9FUT5)
  (6R)-5,10-methylene-5,6,7,8-tetrahydrofolate + 3-methyl-2-oxobutanoate + H2O = 2-dehydropantoate + (6S)-5,6,7,8-tetrahydrofolate [RHEA:11824]

Sub-pathway: (R)-pantothenate from (R)-pantoate and beta-alanine
Step 1 of 1: pantoate--beta-alanine ligase (AMP-forming) (EC 6.3.2.1). Genes: F443_04528 (V9FLH0)
  (R)-pantoate + beta-alanine + ATP = (R)-pantothenate + AMP + diphosphate + H(+) [RHEA:10912]
